Glyoxylate cycle in Chryseobacterium salivictor

Class: Carbohydrate metabolism. Proteins placed by automatic annotation (unreviewed entries).

Sub-pathway: (S)-malate from isocitrate
Step 2 of 2: malate synthase (EC 2.3.3.9). Genes: aceB (NBC122_01737, A0A4P6ZGA7)
  glyoxylate + acetyl-CoA + H2O = (S)-malate + CoA + H(+) [RHEA:18181]
